# RNA processing > RNA chaperone activities > RNA chaperone (CSP)

Organism: Trifolium pratense
Source: MapMan bin assignment (PLAZA 5.0)

Genes assigned to this bin (1):
- TPR.G19916

Identifier: 16.7.1
Parent bin: RNA processing > RNA chaperone activities
